Organism: Oropetium thomaeum
Source: OthomaeumCyc enzyme list, placed on PMN pathways by enzyme name (computationally predicted pathway/genome database)

Reaction steps:
1. S-adenosyl-L-methionine + GTP + a reduced two electron carrier => (8S)-3',8-cyclo-7,8-dihydroguanosine 5'-triphosphate + L-methionine + 5'-deoxyadenosine + an oxidized electron carrier + H+ (EC 4.1.99.22)
   enzyme: GTP 3',8'-cyclase, encoded by Oropetium_20150105_25960, Oropetium_20150105_25961, Oropetium_20150105_23078, Oropetium_20150105_23079, Oropetium_20150105_23080, Oropetium_20150105_20692
2. (8S)-3',8-cyclo-7,8-dihydroguanosine 5'-triphosphate => cyclic pyranopterin phosphate + diphosphate (EC 4.6.1.17)
   enzyme: cyclic pyranopterin monophosphate synthase, encoded by Oropetium_20150105_23078, Oropetium_20150105_23079, Oropetium_20150105_23080, Oropetium_20150105_20692
3. cyclic pyranopterin phosphate + 2 thiocarboxylated [small subunit of molybdopterin synthase] + H2O => molybdopterin + 2 small subunit of molybdopterin synthase + 3 H+ (EC 2.8.1.12)
   enzyme: molybdopterin synthase, encoded by Oropetium_20150105_14331
   follows step 5
4. a small subunit of molybdopterin synthase + ATP + H+ => a carboxy-adenylated [small subunit of molybdopterin synthase] + diphosphate (EC 2.7.7.80)
   enzyme: molybdopterin-synthase adenylyltransferase, encoded by Oropetium_20150105_17392, Oropetium_20150105_04554
5. a carboxy-adenylated [small subunit of molybdopterin synthase] + a [molybdopterin synthase sulfurtransferase]-S-sulfanyl-L-cysteine + a reduced two electron carrier => a thiocarboxylated [small subunit of molybdopterin synthase] + a [molybdopterin synthase sulfurtransferase]-L-cysteine + AMP + an oxidized electron carrier + H+ (EC 2.8.1.11)
   enzyme: molybdopterin synthase sulfurtransferase, encoded by Oropetium_20150105_17392, Oropetium_20150105_04554
6. H+ + molybdopterin + ATP => adenylyl-molybdopterin + diphosphate (EC 2.7.7.75)
   no enzyme is linked to this step in the database
   follows step 3
7. adenylyl-molybdopterin + molybdate + H+ => MoO2-molybdopterin cofactor + AMP + H2O (EC 2.10.1.1)
   enzyme: molybdopterin molybdotransferase, encoded by Oropetium_20150105_01964
8. L-cysteine + an [L-cysteine desulfurase]-L-cysteine <=> L-alanine + an [L-cysteine desulfurase]-S-sulfanyl-L-cysteine (EC 2.8.1.7)
   enzyme: L-cysteine:[protein cysteine] sulfurtransferase, encoded by Oropetium_20150105_00241, Oropetium_20150105_06104, Oropetium_20150105_22125, Oropetium_20150105_09146, Oropetium_20150105_24740, Oropetium_20150105_10760, Oropetium_20150105_10762, Oropetium_20150105_10764, Oropetium_20150105_10767, Oropetium_20150105_10766

Genes (20): Oropetium_20150105_25960, Oropetium_20150105_25961, Oropetium_20150105_23078, Oropetium_20150105_23079, Oropetium_20150105_23080, Oropetium_20150105_20692, Oropetium_20150105_14331, Oropetium_20150105_17392, Oropetium_20150105_04554, Oropetium_20150105_01964, Oropetium_20150105_00241, Oropetium_20150105_06104, Oropetium_20150105_22125, Oropetium_20150105_09146, Oropetium_20150105_24740, Oropetium_20150105_10760, Oropetium_20150105_10762, Oropetium_20150105_10764, Oropetium_20150105_10767, Oropetium_20150105_10766

The pathway described above is: molybdenum cofactor biosynthesis

Identifier: PWY-6823
Pathway class: Molybdenum-Containing Cofactor Biosynthesis
Linked pathways: molybdopterin -> molybdenum cofactor biosynthesis
Evidence in the reference record: experimental

Summary (from the reference record of this pathway):
General Background The transition element molybdenum (Mo) has been long known as an essential micronutrient across the kingdoms of plants, animals, fungi and bacteria. However, molybdate itself is catalytically inactive and, with the exception of bacterial nitrogenase, needs to be activated through complexation by a special cofactor. There are several molybdenum cofactors, including molybdopterin (MPT), guanylyl molybdenum cofactor (MGD), cytidylyl molybdenum cofactor, or others [PMID 1587808]. The chemical nature and biosynthesis of molybdenum cofactors have been investigated in detail in bacteria [PMID 7836363, 8514783, 8514782, 1587808, 14761975] and plants [PMID 16669776, 16784786, 12147719, 16234918, 9421926]. All of the different cofactors are synthesized from molybdopterin (MPT). The variability of the molybdenum cofactors found in bacteria is achieved by the attachment of GMP, AMP, IMP, or CMP to the phosphate group of MPT. The MPT structure is conserved in all organisms and it has been demonstrated that its biosynthesis is preserved in bacteria and plants alike. It is produced from GTP via cyclic pyranopterin monophosphate (precursor Z) in two steps catalyzed by cyclic pyranopterin monophosphate synthase and molybdopterin synthase [PMID 7890743]. The small subunits of MPT synthases from different organisms (such as the bacterial MoaD protein) contain a double glycine motif at the C terminus. The free carboxylate group of the terminal glycine is activated by an accessory protein (MoeB in bacteria, MOCS3 in humans and Cnx5 in plants) to a carboxy-adenylate form, which is then sulfurylated by a sulfurase, resulting in a thiocarboxylate. Each small subunit in the complex donates the sulfur atom of the thiocarboxylate to cyclic pyranopterin monophosphate, resulting in formation of molybdopterin [PMID 11459846]. The insertion of Mo into molybdopterin, forming the biologically active prosthetic group, is catalyzed in eukaryotes by a multifunctional two-domain protein. The protein first activates molybdopterin to adenylyl-molybdopterin [PMID 15504727, 9341109, 11554796, 12590921, 10823911] and then inserts molybdate into the cofactor in a step that involves AMP cleavage [PMID 16636046, 15504727]. In a somewhat analogous manner, in Escherichia coli the MoeA protein mediates ligation of Mo to molybdopterin while the MogA protein enhances this process in an ATP-dependent manner [PMID 17198377]. The insertion of Mo coincides with the release of copper bound to the molybdopterin dithiolate sulfur [PMID 15306815] which seems to play a more stabilizing role of MPT-AMP than being actively involved in Mo insertion [PMID 16636046]. About This Pathway A difference between the prokaryotic and eukaryotic pathways occurs early in the pathway. In the bacterial pathway, the cysteine desulfurase (IscS) transfers a sulfur atom from L-cysteine directly to the small subunit of the MPT synthase, MoaD. In the eukaryotic pathway the sulfur from L-cysteine is first transferred to a cysteine desulfurylase (NFS1) [PMID 18650437], which transfers it to the sulfurylase domain of MOCS3. The latter transfers the sulfur to the small subunit of the molybdopterin synthase. Other differences between the two pathways are at the enzyme level. Some of the eukaryotic enzymes are fusion proteins with two functional domains, each catalyzing a different step in the pathway, while the bacterial proteins are single domain enzymes and catalyze only a single step.
